IMP biosynthesis via de novo pathway in Dorea formicigenerans

Class: Purine metabolism. Proteins placed by automatic annotation (unreviewed entries).

Sub-pathway: N(1)-(5-phospho-D-ribosyl)glycinamide from 5-phospho-alpha-D-ribose 1-diphosphate
Step 1 of 2: amidophosphoribosyltransferase (EC 2.4.2.14). Genes: purF (DXB12_08490, A0A395XMU0), DXB12_11905 (A0A3E5EN92)
  5-phospho-beta-D-ribosylamine + L-glutamate + diphosphate = 5-phospho-alpha-D-ribose 1-diphosphate + L-glutamine + H2O [RHEA:14905]
Step 2 of 2: phosphoribosylamine--glycine ligase (EC 6.3.4.13). Genes: purD (DXB12_03785, A0A3E4F5W7)
  5-phospho-beta-D-ribosylamine + glycine + ATP = N(1)-(5-phospho-beta-D-ribosyl)glycinamide + ADP + phosphate + H(+) [RHEA:17453]

Sub-pathway: N(2)-formyl-N(1)-(5-phospho-D-ribosyl)glycinamide from N(1)-(5-phospho-D-ribosyl)glycinamide (10-formyl THF route)
Step 1 of 1: phosphoribosylglycinamide formyltransferase 1 (EC 2.1.2.2). Genes: purN (DXB12_03790, A0A3E5GUY5)
  N(1)-(5-phospho-beta-D-ribosyl)glycinamide + (6R)-10-formyltetrahydrofolate = N(2)-formyl-N(1)-(5-phospho-beta-D-ribosyl)glycinamide + (6S)-5,6,7,8-tetrahydrofolate + H(+) [RHEA:15053]

Sub-pathway: 5-amino-1-(5-phospho-D-ribosyl)imidazole from N(2)-formyl-N(1)-(5-phospho-D-ribosyl)glycinamide
Step 2 of 2: phosphoribosylformylglycinamidine cyclo-ligase (EC 6.3.3.1). Genes: purM (DXB12_03795, A0A3E4L7I8)
  2-formamido-N(1)-(5-O-phospho-beta-D-ribosyl)acetamidine + ATP = 5-amino-1-(5-phospho-beta-D-ribosyl)imidazole + ADP + phosphate + H(+) [RHEA:23032]

Sub-pathway: 5-amino-1-(5-phospho-D-ribosyl)imidazole-4-carboxylate from 5-amino-1-(5-phospho-D-ribosyl)imidazole (N5-CAIR route)
Step 2 of 2: 5-(carboxyamino)imidazole ribonucleotide mutase (EC 5.4.99.18). Genes: purE (DXB12_03800, A0A3E4L7U9)
  5-carboxyamino-1-(5-phospho-D-ribosyl)imidazole + H(+) = 5-amino-1-(5-phospho-D-ribosyl)imidazole-4-carboxylate [RHEA:13193]

Sub-pathway: 5-amino-1-(5-phospho-D-ribosyl)imidazole-4-carboxamide from 5-amino-1-(5-phospho-D-ribosyl)imidazole-4-carboxylate
Step 1 of 2: phosphoribosylaminoimidazolesuccinocarboxamide synthase (EC 6.3.2.6). Genes: purC (DXB12_13210, A0A3E4L917)
  5-amino-1-(5-phospho-D-ribosyl)imidazole-4-carboxylate + L-aspartate + ATP = (2S)-2-[5-amino-1-(5-phospho-beta-D-ribosyl)imidazole-4-carboxamido]succinate + ADP + phosphate + 2 H(+) [RHEA:22628]
Step 2 of 2: adenylosuccinate lyase (EC 4.3.2.2). Genes: DXB12_08495 (A0A3E4MEE1)
  N(6)-(1,2-dicarboxyethyl)-AMP = fumarate + AMP [RHEA:16853]
  (2S)-2-[5-amino-1-(5-phospho-beta-D-ribosyl)imidazole-4-carboxamido]succinate = 5-amino-1-(5-phospho-beta-D-ribosyl)imidazole-4-carboxamide + fumarate [RHEA:23920]
